Pathway: beta-Lactam resistance - Luteibacter rhizovicinus DSM 16549
KEGG pathway lrz01501
Organism: Luteibacter rhizovicinus DSM 16549 (Prokaryotes > Bacteria > other Gammaproteobacteria > Luteibacter)
The steps and any description are KEGG's general ones. This genome's genes are matched to them by orthology.
Class: Human Diseases > Drug resistance: antimicrobial

The beta-lactam antibiotics are the most widely used group of antibiotics, which exert their effect by interfering with the structural crosslinking of peptidoglycans in bacterial cell walls. Over the past decades, a rapid increase in the number of beta-lactam-resistant clinical isolates is observed. Bacterial resistance to beta-lactam antibiotics can be achieved by any of the following strategies: producing inactivating enzymes called beta-lactamases, altering the beta-lactam targets of penicillin-binding proteins (PBPs), reducing transport of beta-lactams into the periplasmic space via changes in porins, and using the mechanisms for exclusion of beta-lactams by way of efflux pumps. Resistance may result from intrinsic properties of organisms, through gene mutations, and through plasmid- and transposon-specified genes.

Interactions and regulation (reference wiring, genes placed by orthology):
* Key: -> activation, -| inhibition, => induced expression, =| repressed expression, --- binding, -+- dissociation, ..> indirect effect, -/- lost interaction, ... state change.
* BJI69_11500 [ampC] -| beta-Lactam antibiotics
* beta-Lactam antibiotics -| BJI69_04470 [mrcA]; BJI69_10150 [mrdA]; BJI69_03725 [ftsI]; the complex of BJI69_01335 [acrA] + BJI69_00650 [tolC]/BJI69_06945 [tolC]/BJI69_09955 [tolC]
* beta-Lactam antibiotics -> BJI69_08520 [ampG] (indirect effect)
* beta-Lactam antibiotics -> BJI69_02400 [blaR1]
* BJI69_08520 [ampG] -> BJI69_16200 [nagZ] (indirect effect)
* BJI69_08330 [penP] -| beta-Lactam antibiotics
* BJI69_07960 [bla2] -| beta-Lactam antibiotics

Genes:
* BJI69_08520: MFS transporter [K08218]
* BJI69_16200: beta-N-acetylhexosaminidase [K01207; EC 3.2.1.52]
* BJI69_11500: serine hydrolase [K01467; EC 3.5.2.6]
* BJI69_02400: hypothetical protein [K02172]
* BJI69_08330: hypothetical protein [K17836; EC 3.5.2.6]
* BJI69_01335: efflux transporter periplasmic adaptor subunit [K03585]
* BJI69_00650: hypothetical protein [K12340]
* BJI69_06945: type I secretion protein TolC [K12340]
* BJI69_09955: type I secretion protein TolC [K12340]
* BJI69_04470: penicillin-binding protein [K05366; EC 2.4.99.28, 3.4.16.4]
* BJI69_10150: penicillin-binding protein 2 [K05515; EC 3.4.16.4]
* BJI69_03725: cell division protein [K03587; EC 3.4.16.4]
* BJI69_07960: hypothetical protein [K17837; EC 3.5.2.6]
